Organism: Alistipes timonensis JC136. Proteins placed by automatic annotation (unreviewed entries).

Sub-pathway: S-adenosyl-L-methionine from L-methionine
Step 1 of 1: methionine adenosyltransferase (EC 2.5.1.6). Genes: metK (SAMN05444145_11090, A0A1H4FIK0)
  L-methionine + ATP + H2O = S-adenosyl-L-methionine + phosphate + diphosphate [RHEA:21080]

Pathway: S-adenosyl-L-methionine biosynthesis (amino-acid biosynthesis) in Alistipes timonensis JC136.
